# Naphthalene degradation - Tichowtungia aerotolerans
KEGG pathway taer00626
Organism: Tichowtungia aerotolerans (Prokaryotes > Bacteria > Kiritimatiellota > Tichowtungia)
The steps and any description are KEGG's general ones. This genome's genes are matched to them by orthology.
Class: Metabolism > Xenobiotics biodegradation and metabolism

Reactions
  1-Hydroxymethylnaphthalene => 1-Naphthaldehyde. 1-Hydroxymethylnaphthalene + NAD+ <=> 1-Naphthaldehyde + NADH + H+ (R06917, EC 1.1.1.1). Catalysed by acetaldehyde dehydrogenase / alcohol dehydrogenase: adhE (GT409_02575); alcohol dehydrogenase: GT409_15065.
  (2-Naphthyl)methanol => 2-Naphthaldehyde. (2-Naphthyl)methanol + NAD+ <=> 2-Naphthaldehyde + NADH + H+ (R06927, EC 1.1.1.1). Catalysed by acetaldehyde dehydrogenase / alcohol dehydrogenase: adhE; alcohol dehydrogenase: GT409_15065.
